Biotin biosynthesis in Caldicellulosiruptor obsidiansis OB47

Class: Cofactor biosynthesis. Proteins placed by automatic annotation (unreviewed entries).

Sub-pathway: biotin from 7,8-diaminononanoate
Step 2 of 2: biotin synthase (EC 2.8.1.6). Genes: bioB (COB47_2173, D9TH22)
  (4R,5S)-dethiobiotin + (sulfur carrier)-SH + 2 reduced [2Fe-2S]-[ferredoxin] + 2 S-adenosyl-L-methionine = (sulfur carrier)-H + biotin + 2 5'-deoxyadenosine + 2 L-methionine + 2 oxidized [2Fe-2S]-[ferredoxin] [RHEA:22060]
